THBS1: predicted functional interactions
Reactome functional interaction network. Organism: Homo sapiens.

- THBS1 has a predicted functional interaction (classifier score) with COL18A1 (0.90), FGA (0.91), ITGAV (0.93), MMP2 (0.92), MMP9 (0.91), PLG (0.91), THBS2 (0.94).